Organism: Saccharopolyspora phatthalungensis. Proteins placed by automatic annotation (unreviewed entries).

Sub-pathway: L-serine from 3-phospho-D-glycerate
Step 1 of 3: phosphoglycerate dehydrogenase (EC 1.1.1.95); 2-oxoglutarate reductase (EC 1.1.1.399). Genes: BJ970_002944 (A0A840Q6A3)
  (2R)-3-phosphoglycerate + NAD(+) = 3-phosphooxypyruvate + NADH + H(+) [RHEA:12641]
  (R)-2-hydroxyglutarate + NAD(+) = 2-oxoglutarate + NADH + H(+) [RHEA:49612]
Step 2 of 3: phosphoserine transaminase (EC 2.6.1.52). Genes: serC (BJ970_001320, A0A840PZS2)
  O-phospho-L-serine + 2-oxoglutarate = 3-phosphooxypyruvate + L-glutamate [RHEA:14329]
  4-(phosphooxy)-L-threonine + 2-oxoglutarate = (R)-3-hydroxy-2-oxo-4-phosphooxybutanoate + L-glutamate [RHEA:16573]
Step 3 of 3: phosphoserine phosphatase (EC 3.1.3.3). Genes: BJ970_000802 (A0A840Q3F2)
  O-phospho-D-serine + H2O = D-serine + phosphate [RHEA:24873]
  O-phospho-L-serine + H2O = L-serine + phosphate [RHEA:21208]

Pathway: L-serine biosynthesis (amino-acid biosynthesis) in Saccharopolyspora phatthalungensis.
